Selenocysteinyl-tRNA(Sec) biosynthesis in Corallococcus aberystwythensis

Class: Aminoacyl-tRNA biosynthesis. Proteins placed by automatic annotation (unreviewed entries).

Sub-pathway: L-seryl-tRNA(Sec) from L-serine and tRNA(Sec)
Step 1 of 1: serine--tRNA ligase (EC 6.1.1.11). Genes: serS (D7W81_38075, A0A3A8PLP3)
  tRNA(Sec) + L-serine + ATP = L-seryl-tRNA(Sec) + AMP + diphosphate + H(+) [RHEA:42580]
  tRNA(Ser) + L-serine + ATP = L-seryl-tRNA(Ser) + AMP + diphosphate + H(+) [RHEA:12292]

Sub-pathway: selenocysteinyl-tRNA(Sec) from L-seryl-tRNA(Sec) (bacterial route)
Step 1 of 1: L-seryl-tRNA(Sec) selenium transferase (EC 2.9.1.1). Genes: selA (D7W81_22515, A0A3A8Q7U5)
  L-seryl-tRNA(Sec) + selenophosphate + H(+) = L-selenocysteinyl-tRNA(Sec) + phosphate [RHEA:22728]
